EMBL GEMs Prolixibacter bellariivorans ATCC BAA 1284: Lysine biosynthesis
Organism: Prolixibacter bellariivorans ATCC BAA 1284
4 reactions and 3 genes.
The model file names no subsystems; reactions are grouped by the subsystem or pathway that their identifiers have in BiGG, VMH, KEGG or MetaCyc, so a group may be only a fragment of its pathway.

reaction | equation | compartment | EC | gene rule | PMID
DHDPRx_r: Dihydrodipicolinate reductase (NADH) reversible | 2,3-Dihydrodipicolinate + H+ + NADH <=> NAD+ + 2,3,4,5-Tetrahydrodipicolinate | cytosol | 1.3.1.26 | WP_025866272.1 | -
THPAT: L-2,3,4,5-tetrahydrodipicolinate N2-acetyltransferase | Acetyl-CoA + H2O + 2,3,4,5-Tetrahydrodipicolinate => CoA + N-Acetyl-L-2-amino-6-oxopimelate | cytosol | 2.3.1.89 | WP_025865536.1 | -
ADAPAT: E N-acetyl-L,L-diaminopimelate aminotransferase | L-Glutamate + N-Acetyl-L-2-amino-6-oxopimelate <=> 2-Oxoglutarate + N6-Acetyl-LL-2,6-diaminoheptanedioate | cytosol | 2.6.1.- | WP_027585815.1 | -
DAPDA: N-acetyl-L,L-diaminopimelate deacetylase | H2O + N6-Acetyl-LL-2,6-diaminoheptanedioate <=> LL-2,6-Diaminoheptanedioate + Acetate | cytosol | 3.5.1.47 | - | -